Oxidative phosphorylation in Blastomonas natatoria

Class: Energy metabolism. Proteins placed by automatic annotation (unreviewed entries).

Member: cytochrome-c oxidase (EC 7.1.1.9). Genes: C7451_110111 (A0A2V3UWZ8), C7451_101351 (A0A2V3VBV6)
  4 Fe(II)-[cytochrome c] + O2 + 8 H(+)(in) = 4 Fe(III)-[cytochrome c] + 2 H2O + 4 H(+)(out) [RHEA:11436]
Other members. Genes: C7451_110114 (A0A2V3UW11)
